Organism: Zea mays M37W
Source: MaizeGDB_E2P2_M37W E2P2 pathway table (computationally predicted pathway/genome database)
The source copy stores no step order; order and directions below are inferred from shared metabolites.

Reactions in order:
1. cyanidin + UDP-α-D-glucose => cyanidin-3-O-β-D-glucoside + UDP + H+ (EC 2.4.1.115)
   enzyme: anthocyanidin 3-O-glucosyltransferase, encoded by Zm00032ab111140, Zm00032ab203260, Zm00032ab337170, Zm00032ab390200
2. cyanidin-3-O-β-D-glucoside + UDP-α-D-glucose => cyanidin 3,5-di-O-β-D-glucoside + UDP (EC 2.4.1.298)
   enzyme: anthocyanidin 3-O-glucoside 5-O-glucosyltransferase, encoded by Zm00032ab203170, Zm00032ab402360
3. (E)-4-coumaroyl-CoA + cyanidin-3-O-β-D-glucoside => cyanidin 3-(p-coumaroyl)-glucoside + coenzyme A (EC 2.3.1.215)
   enzyme: anthocyanidin 3-O-glucoside 6''-O-acyltransferase, encoded by Zm00032ab281950
   follows step 1

Genes (7): Zm00032ab111140, Zm00032ab203260, Zm00032ab337170, Zm00032ab390200, Zm00032ab203170, Zm00032ab402360, Zm00032ab281950

This is the pathway superpathway of anthocyanin biosynthesis (from cyanidin and cyanidin 3-O-glucoside)

Identifier: PWY-5313
Pathway class: Anthocyanin Biosynthesis
Linked pathways: cyanidin -> anthocyanin biosynthesis
Evidence in the reference record: author statement

Summary (from the reference record of this pathway):
General background: The superpathway of anthocyanin biosynthesis that originates from cyanidin and cyanidin 3-O-glucoside comprises the formation of compounds such as rose anthocyanin, anthocyanidin sophoroside and shisonin. Those anthocyanins are flower pigments that contribute to a wide variation of colors in many species representing various structures that range from simple anthocyanin diglucosides to more complex polyacylated anthocyanins. Rose anthocyanins are based on the simple structure of cyanidin 3,5-diglucoside. This anthocyanin is obviously potent enough to provide the wide spectrum of colors found in roses. Like the anthocyanidin 3-glucoside in other plants (compare anthocyanin biosynthesis, anthocyanin biosynthesis (delphinidin 3-O-glucoside)) the anthocyanidin 3,5-diglucoside constitutes the first stable anthocyanin in roses and contributes to its solubility in the vacuole [PMID 11960739]. Insofar the pathway described here is unique to the rose family. Antocyanidins often occur as sophoroside, i.e. a diglucoside that consists of glucose attached to the 2''-O-position of the 3-O-glucose moiety of anthocyanidins. The anthocyanidin that confers the bright blue color to Ipomoea nil (a member of the Convolvulacea) is a sophoroside that forms a complex with several caffeoyl residues, known as Wedding Bells Anthocyanin (HBA). Reddish-brown flowers of dusky mutants of Ipomoea nil contain Heavenly Blue Antocyanin (WBA) representing the most favorite flower hue for Japanese floriculturists [PMID 15842621]. Shisonin, a mono-malonylated anthocyanin, has been found in high amounts in Labiatae. Together with the bi-malonylated anthocyanin salvianin (salvianin biosynthesis) shisonin constitutes a major flower pigment in that genus [PMID 11809447]. Both anthocyanins occur predominantly in different species, i.e. shisonin in Perilla [PMID 12590125] and salvianin in Salvia and share key enzymatic steps of their respective biosyntheses comprising glucosylation and aromatic and aliphatic acylation. About the pathways: Rose anthocyanin The formation of cyanidin 3,5-diglucoside in roses is catalyzed by a distinctive enzyme that is able to glucosylate both the flavonoid A-ring 5-O-position and the 3-O-position of the flavonoid C-ring. In contrast to the two single glucosyltransferases involved in the generation of anthocyanin 3,5-diglucoside in other plants this unique enzyme possesses both catalytic activities and also changes the order of glucosylation [PMID 15944692]. The first intermediate in this pathway is the unstable anthocyanidin-5-O-glucoside which is subsequently further glucosylated to form the stable cyanidin 3,5-diglucoside. Anthocyanin sophoroside The crucial step in the formation of anthocyanidin sophoroside as precursors for HBA and WBA in Ipomoea is catalyzed by the anthocyanidin 3-O-glucoside 2-O''-glucosyltransferase (3GGT). The enzyme adds glucose to anthocyanidin 3-glucosides at the 2''-O-position of the glucose moiety forming the corresponding sophorosides. Although the enzyme accepts all three major anthocyanidin 3-O-glucoside, anthocyanidin 3,5-diglucoside are not suitable substrates for the 3GGT [PMID 15842621]. Shisonin The formation of shisonin, the precursor for the aliphatic acylation with malonyl-CoA to form malonylshisonin is carried out by 3-aromatic acylation of cyanindin 3-O-glucoside with p-coumaric acid [PMID 10845463] followed by the 5-O-glucosylation of the anthocyanin. The exact biosynthetic route towards shisonin is still a matter of debate and the actual succession of 5-O-glucosylation and 3-O-acylation remains to be demonstrated. The anthocyanin-5-O-glucoside-6'''-O-malonyltransferase [PMID 12578391] that produces malonylshisonin expresses a high affinity towards both pelargonidin (salvianin biosynthesis) and cyanidin (shisonin biosynthesis) derived anthocyanidin intermediates forming the corresponding aromatic and aliphatic acylated compounds.
